A KEGG organism pathway
Organism: Mycoplasmoides fastidiosum (Prokaryotes > Bacteria > Mycoplasmatota > Mycoplasmoides)
Derived from the reference map by orthology, which does not show that the pathway is active here.

Reaction sequence 1 (genes listed for only part of it):
(1) L-Methionine => S-Adenosyl-L-methionine. Orthophosphate + Diphosphate + S-Adenosyl-L-methionine <=> ATP + L-Methionine + H2O (R00177, EC 2.5.1.6). Catalysed by S-adenosylmethionine synthetase: metK (NPA10_04065).
(2) S-Adenosyl-L-methionine => S-Adenosyl-L-homocysteine. S-Adenosyl-L-methionine + DNA cytosine <=> S-Adenosyl-L-homocysteine + 5-Methylcytosine in DNA (R04858, EC 2.1.1.37). Catalysed by DNA (cytosine-5)-methyltransferase 1: NPA10_03480.
(3) S-Adenosyl-L-homocysteine => L-Homocysteine. Reaction R00192. No gene is listed for this step.
(4) L-Serine + L-Homocysteine => L-Cystathionine. Reaction R01290. No gene is listed for this step.

This pathway is Cysteine and methionine metabolism - Mycoplasmoides fastidiosum.
KEGG pathway mfd00270
Class: Metabolism > Amino acid metabolism

Cysteine and methionine are sulfur-containing amino acids. Cysteine is synthesized from serine through different pathways in different organism groups. In bacteria and plants, cysteine is converted from serine (via acetylserine) by transfer of hydrogen sulfide. In animals, methionine-derived homocysteine is used as sulfur source and its condensation product with serine (cystathionine) is converted to cysteine. Cysteine is metabolized to pyruvate in multiple routes. Methionine is an essential amino acid, which animals cannot synthesize. In bacteria and plants, methionine is synthesized from aspartate. S-Adenosylmethionine (SAM), synthesized from methionine and ATP, is a methyl group donor in many important transfer reactions including DNA methylation for regulation of gene expression. SAM may also be used to regenerate methionine in the methionine salvage pathway.
